Ubiquinone biosynthesis in Campylobacter jejuni sub jejuni NCTC 11168 ATCC 700819

Genome GCF_000009085.1 (Campylobacterota); 4 of 9 orthologous groups present.

- UbiA, 4-hydroxybenzoate polyprenyltransferase (COG0382; EC 2.5.1.39): Cj0164c (YP_002343624.1, 294 aa)
  an all-trans-polyprenyl diphosphate + 4-hydroxybenzoate = a 4-hydroxy-3-(all-trans-polyprenyl)benzoate + diphosphate
- UbiD, 3-polyprenyl-4-hydroxybenzoate decarboxylase catalytic subunit (COG0043; EC 4.1.1.98): Cj0546 (YP_002343977.1, 600 aa)
  a 4-hydroxy-3-(all-trans-polyprenyl)benzoate + H(+) = a 2-(all-trans-polyprenyl)phenol + CO2
- UbiX, 3-polyprenyl-4-hydroxybenzoate decarboxylase partner subunit (COG0163; EC 2.5.1.129): Cj0768c (YP_002344175.1, 187 aa)
  dimethylallyl phosphate + FMNH2 = prenylated FMNH2 + phosphate
- UbiG, 2-polyprenyl-6-hydroxyphenol methylase (COG2227; EC 2.1.1.222): Cj1300 (YP_002344690.1, 297 aa), Cj1325 (YP_002344715.1, 224 aa)
  a 3-(all-trans-polyprenyl)benzene-1,2-diol + S-adenosyl-L-methionine = a 2-methoxy-6-(all-trans-polyprenyl)phenol + S-adenosyl-L-homocysteine + H(+)
Not found in this genome: UbiC (COG3161), UbiH (COG0654), AarF (COG0661), COQ7 (COG2941), COQ4 (COG5031)
